External stimuli response > virus > tobamovirus multiplication > replication host factor (TOM1)
Actinidia chinensis, MapMan bin assignment (PLAZA 5.0)

Identifier: 26.11.2.1
Parent bin: External stimuli response > virus > tobamovirus multiplication

Genes assigned to this bin (2):
- Actinidia26926
- Actinidia11775
